One subsystem of Gut microbiome atlas model msp_1493, a genome-scale metabolic model of unclassified Bacteroides (metagenomic species pangenome msp_1493): 14 reactions.
The model file names no subsystems; reactions are grouped by the subsystem or pathway that their identifiers have in BiGG, VMH, KEGG or MetaCyc, so a group may be only a fragment of its pathway.

1. GTP 7,8-8,9-dihydrolase, EC 3.5.4.16
   H2O + GTP -> Formamidopyrimidine nucleoside triphosphate  (cytosol)

2. Formamidopyrimidine nucleoside triphosphate 7,8-8,9-dihydrolase, EC 3.5.4.16
   H2O + Formamidopyrimidine nucleoside triphosphate <-> Formate + H+ + 2,5-Diaminopyrimidine nucleoside triphosphate  (cytosol)

3. GTP 7,8-8,9-dihydrolase, EC 3.5.4.16, 6.-.-.-
   2,5-Diaminopyrimidine nucleoside triphosphate <-> 2,5-Diamino-6-(5'-triphosphoryl-3',4'-trihydroxy-2'-oxopentyl)- amino-4-oxopyrimidine  (cytosol)

4. 2-Amino-4-hydroxy-6-(erythro-1,2,3-trihydroxypropyl), EC 3.5.4.16
   2,5-Diamino-6-(5'-triphosphoryl-3',4'-trihydroxy-2'-oxopentyl)- amino-4-oxopyrimidine -> H2O + 7,8-Dihydroneopterin 3'-triphosphate  (cytosol)

5. 2-Amino-4-hydroxy-6-(erythro-1,2,3-trihydroxypropyl), EC 4.2.3.12
   7,8-Dihydroneopterin 3'-triphosphate <-> H+ + Triphosphate + 6-Pyruvoyltetrahydropterin  (cytosol)

6. 2-Amino-4-hydroxy-6-(erythro-1,2,3-trihydroxypropyl), EC 3.1.3.1
   3 H2O + 7,8-Dihydroneopterin 3'-triphosphate -> 3 Phosphate + 3 H+ + Dihydroneopterin  (cytosol)

7. 2-Amino-4-hydroxy-6-(D-erythro-1,2,3-trihydroxypropyl)-7,8-, EC 4.1.2.25
   Dihydroneopterin <-> Glycolaldehyde + 6-hydroxymethyl dihydropterin  (cytosol)

8. 2-Amino-4-hydroxy-6-hydroxymethyl-7,8-dihydropteridine:4-, EC 2.5.1.15
   ABEE + 6-hydroxymethyl dihydropterin -> H2O + Dihydropteroate  (cytosol)

9. 7,8-dihydropteroate:L-glutamate ligase (ADP-forming), EC 6.3.2.12, 6.3.2.17
   ATP + L-Glutamate + Dihydropteroate -> ADP + Phosphate + H+ + Dihydrofolate  (cytosol)

10. ATP:2-amino-4-hydroxy-6-hydroxymethyl-7,8-dihydropteridine, EC 2.7.6.3
   ATP + 6-hydroxymethyl dihydropterin -> AMP + 2-Amino-4-hydroxy-6-hydroxymethyl-7-8-dihydropteridinediphosphate  (cytosol)

11. 2-Amino-4-hydroxy-6-hydroxymethyl-7,8-dihydropteridine-, EC 2.5.1.15
   ABEE + 2-Amino-4-hydroxy-6-hydroxymethyl-7-8-dihydropteridinediphosphate -> PPi + Dihydropteroate  (cytosol)

12. chorismate:L-glutamine aminotransferase, EC 2.6.1.85
   L-Glutamine + Chorismate -> L-Glutamate + ADC  (cytosol)

13. Tetrahydrofolate:L-glutamate gamma-ligase (ADP-forming), EC 6.3.2.17
   ATP + L-Glutamate + Tetrahydrofolate -> ADP + Phosphate + H+ + THF-L-glutamate  (cytosol)

14. 4-amino-4-deoxychorismate pyruvate-lyase, EC 4.1.3.38
   ADC -> Pyruvate + H+ + ABEE  (cytosol)

Subsystem: Folate biosynthesis